A KEGG organism pathway
Organism: Glarea lozoyensis (Eukaryotes > Fungi > Ascomycetes > Leotiomycetes)
The steps and any description are KEGG's general ones. This genome's genes are matched to them by orthology.

## Interactions and regulation (reference wiring, genes placed by orthology)
Key: -> activation, -| inhibition, => induced expression, =| repressed expression, --- binding, -+- dissociation, ..> indirect effect, -/- lost interaction, ... state change.
GLAREA_03437 [MOB1] -| GLAREA_03666 [TEAD] (phosphorylation)

## Genes
GLAREA_09946: P-loop containing nucleoside triphosphate hydrolase [K04393]
GLAREA_08152: P-loop containing nucleoside triphosphate hydrolase [K04392]
GLAREA_05297: P-loop containing nucleoside triphosphate hydrolase [K04513]
GLAREA_07120: Protein kinase-like (PK-like) [K03083; EC 2.7.11.26]
GLAREA_03437: Mob1/phocein [K06685]
GLAREA_03666: hypothetical protein [K09448]
GLAREA_10571: P-loop containing nucleoside triphosphate hydrolase [K07827]
GLAREA_10616: P-loop containing nucleoside triphosphate hydrolase [K07827]
GLAREA_10117: Protein kinase-like (PK-like) [K04371; EC 2.7.11.24]
GLAREA_00213: 14-3-3 protein [K06630]
GLAREA_00321: 14-3-3 protein [K06630]
GLAREA_10346: Actin-like ATPase [K17260]
GLAREA_01540: Actin-like ATPase [K18584]
GLAREA_11208: WD40 repeat-like protein [K05757]
GLAREA_00754: Arp2/3 complex subunit [K05758]
GLAREA_03946: Arp2/3 complex 21 kDa subunit ARPC3 [K05756]
GLAREA_01915: Arp2/3 complex subunit [K05755]
GLAREA_07327: Arp2/3 complex 16 kDa subunit ARPC5 [K05754]
GLAREA_02663: Metallo-dependent phosphatase [K06269; EC 3.1.3.16]
GLAREA_05422: Metallo-dependent phosphatase [K06269; EC 3.1.3.16]
GLAREA_03974: Protein kinase-like (PK-like) [K04441; EC 2.7.11.24]
GLAREA_08407: P-loop containing nucleoside triphosphate hydrolase [K10356]

Name of this pathway: Cadherin signaling - Glarea lozoyensis
KEGG pathway glz04519
